# Fructose and mannose metabolism - Methylacidiphilum caldifontis
KEGG pathway mcao00051
Organism: Methylacidiphilum caldifontis (Prokaryotes > Bacteria > Verrucomicrobiota > Methylacidiphilum)
Projected from a reference pathway through KEGG orthologs, so not all of it need apply to this organism.
Class: Metabolism > Carbohydrate metabolism

GDP-Man biosynthesis, Fru-6P => GDP-Man (module M01000, partly present):
Step 1: D-Fructose 6-phosphate <=> D-Mannose 6-phosphate. D-Mannose 6-phosphate <=> D-Fructose 6-phosphate (R00772, EC 5.3.1.8). Catalysed by mannose-6-phosphate isomerase: IT6_08445.
Step 2: D-Mannose 6-phosphate <=> D-Mannose 1-phosphate. Reaction R01818. No gene is listed for this step.
Step 3: D-Mannose 1-phosphate => GDP-mannose. GTP + D-Mannose 1-phosphate <=> Diphosphate + GDP-mannose (R00885, EC 2.7.7.13). Catalysed by mannose-1-phosphate guanylyltransferase: IT6_08490.

Further reactions:
  GDP-4-dehydro-6-deoxy-D-mannose => GDP-L-fucose. GDP-L-fucose + NADP+ <=> GDP-4-dehydro-6-deoxy-D-mannose + NADPH + H+ (R05692, EC 1.1.1.271). Catalysed by GDP-L-fucose synthase: IT6_05605.
  D-Fructose 6-phosphate => D-Fructose 1,6-bisphosphate. ATP + D-Fructose 6-phosphate <=> ADP + D-Fructose 1,6-bisphosphate (R00756, EC 2.7.1.11). Catalysed by ATP-dependent phosphofructokinase / diphosphate-dependent phosphofructokinase: IT6_05175.
  D-Fructose 1,6-bisphosphate => D-Fructose 6-phosphate. D-Fructose 1,6-bisphosphate + H2O <=> D-Fructose 6-phosphate + Orthophosphate (R00762, EC 3.1.3.11). Catalysed by fructose-1,6-bisphosphatase I / sedoheptulose-1,7-bisphosphatase: IT6_08965; fructose-1,6-bisphosphatase II: glpX (IT6_00185).
  D-Fructose 6-phosphate <=> D-Fructose 1,6-bisphosphate. Diphosphate + D-Fructose 6-phosphate <=> Orthophosphate + D-Fructose 1,6-bisphosphate (R00764, EC 2.7.1.90). Catalysed by ATP-dependent phosphofructokinase / diphosphate-dependent phosphofructokinase: IT6_05175.
  D-Fructose 1,6-bisphosphate <=> D-Glyceraldehyde 3-phosphate. D-Fructose 1,6-bisphosphate <=> Glycerone phosphate + D-Glyceraldehyde 3-phosphate (R01068, EC 4.1.2.13). Catalysed by fructose-bisphosphate aldolase, class II: IT6_07600; fructose-bisphosphate aldolase / 6-deoxy-5-ketofructose 1-phosphate synthase: IT6_05205.
  D-Glyceraldehyde 3-phosphate <=> Glycerone phosphate (R01015, EC 5.3.1.1). Catalysed by triosephosphate isomerase (TIM): IT6_01525.
  D-Fructose 1-phosphate <=> Glycerone phosphate + D-Glyceraldehyde (R02568, EC 4.1.2.13). Catalysed by fructose-bisphosphate aldolase, class II: IT6_07600; fructose-bisphosphate aldolase / 6-deoxy-5-ketofructose 1-phosphate synthase: IT6_05205.
  D-Fructose => D-Fructose 1-phosphate. Protein N(pi)-phospho-L-histidine + D-Fructose <=> Protein histidine + D-Fructose 1-phosphate (R03232, EC 2.7.1.202). Catalysed by fructose PTS system EIIA component: IT6_04955.
  D-Allose 6-phosphate <=> D-Allulose 6-phosphate (R09030, EC 5.3.1.6). Catalysed by ribose 5-phosphate isomerase B: rpiB (IT6_07230).
